RNA biosynthesis > RNA polymerase II-dependent transcription > transcription elongation > SPT6-IWS1 transcription elongation complex > component IWS1
Solanum tuberosum, MapMan bin assignment (PLAZA 5.0)

Identifier: 15.3.5.4.2
Parent bin: RNA biosynthesis > RNA polymerase II-dependent transcription > transcription elongation > SPT6-IWS1 transcription elongation complex

Genes assigned to this bin (1):
- LOC102582184 (protein IWS1 homolog)
